EMBL GEMs Streptococcus marmotae HTS5: Transport, extracellular
Organism: Streptococcus marmotae HTS5
32 reactions and 10 genes.
The model file names no subsystems; reactions are grouped by the subsystem or pathway that their identifiers have in BiGG, VMH, KEGG or MetaCyc, so a group may be only a fragment of its pathway.

- Acetoacetate [extracellular space] + H+ [extracellular space] <-> Acetoacetate [cytosol] + H+ [cytosol]. Acetoacetate transport via proton symport, no gene assigned.
- Acetaldehyde [extracellular space] <-> Acetaldehyde [cytosol]. Acetaldehyde reversible transport, spontaneous (no gene).
- N-Acetylneuraminate [extracellular space] + H+ [extracellular space] -> N-Acetylneuraminate [cytosol] + H+ [cytosol]. N-acetylneuraminate proton symport, no gene assigned.
- L-Alanine [extracellular space] + Sodium [extracellular space] -> L-Alanine [cytosol] + Sodium [cytosol]. Alanine-Sodium symporter, encoded by WP_067087946.1.
- Benzoate [extracellular space] <-> Benzoate [cytosol]. Benzoate transport (diffusion), spontaneous (no gene).
- CO2 [extracellular space] <-> CO2 [cytosol]. CO2 transporter via diffusion, spontaneous (no gene).
- ATP [cytosol] + H2O [cytosol] + Meso-2,6-Diaminoheptanedioate [extracellular space] -> Meso-2,6-Diaminoheptanedioate [cytosol] + ADP [cytosol] + H+ [cytosol] + Phosphate [cytosol]. M-diaminopimelic acid ABC transport, no gene assigned.
- Deoxycytidine [extracellular space] + H+ [extracellular space] -> Deoxycytidine [cytosol] + H+ [cytosol]. Deoxycytidine transport in via proton symport, no gene assigned.
- Deoxyguanosine [extracellular space] + H+ [extracellular space] -> Deoxyguanosine [cytosol] + H+ [cytosol]. Deoxyguanosine transport in via proton symport, no gene assigned.
- D-Glyceraldehyde [extracellular space] <-> D-Glyceraldehyde [cytosol]. Glyceraldehyde facilitated diffusion, encoded by WP_067090002.1.
- Glycerol [cytosol] <-> Glycerol [extracellular space]. Glycerol transport via channel, encoded by WP_067087902.1 or WP_067090002.1.
- Glycine [extracellular space] + H+ [extracellular space] <-> Glycine [cytosol] + H+ [cytosol]. Glycine reversible transport via proton symport, encoded by WP_099092190.1.
- Guanine [extracellular space] + H+ [extracellular space] -> Guanine [cytosol] + H+ [cytosol]. Guanine reversible transport via proton symport, encoded by WP_067086542.1.
- H2O [extracellular space] <-> H2O [cytosol]. H2O transport via diffusion, spontaneous (no gene).
- Hydrogen sulfide [extracellular space] <-> Hydrogen sulfide [cytosol]. H2St, spontaneous (no gene).
- H+ [extracellular space] + Hypoxanthine [extracellular space] -> H+ [cytosol] + Hypoxanthine [cytosol]. Hypoxanthine reversible transport via proton symport, encoded by WP_067086542.1.
- H+ [extracellular space] + L-Idonate [extracellular space] <-> H+ [cytosol] + L-Idonate [cytosol]. L-idonate transport via proton symport, reversible (EC 3.6.3), no gene assigned.
- H+ [extracellular space] + Potassium [extracellular space] -> H+ [cytosol] + Potassium [cytosol]. Potassium reversible transport  via proton symport, encoded by WP_067086391.1.
- H+ [extracellular space] + Lactose [extracellular space] <-> H+ [cytosol] + Lactose [cytosol]. Lactose transport via proton symport, no gene assigned.
- H+ [extracellular space] + Melibiose [extracellular space] -> H+ [cytosol] + Melibiose [cytosol]. Melibiose transport in via symport, encoded by WP_067087869.1.
- Sodium [cytosol] + H+ [extracellular space] -> H+ [cytosol] + Sodium [extracellular space]. Sodium proton antiporter  HNA is 11, encoded by WP_067088364.1.
- Ammonium [extracellular space] <-> Ammonium [cytosol]. Ammonia reversible transport, spontaneous (no gene).
- NMN [extracellular space] -> NMN [cytosol]. NMN permease, no gene assigned.
- H2O [cytosol] + NMN [extracellular space] -> H+ [cytosol] + Nicotinamide [cytosol] + Alpha-D-Ribose 5-phosphate [cytosol]. NMN transport via NMN glycohydrolase (EC 3.2.2.14), no gene assigned.
- O2 [extracellular space] <-> O2 [cytosol]. O2 transport  diffusion, spontaneous (no gene).
- H+ [extracellular space] + (R)-Pantothenate [extracellular space] <-> H+ [cytosol] + (R)-Pantothenate [cytosol]. Pantothenate reversible transport via proton symport, no gene assigned.
- 2 Sodium [extracellular space] + Sulfate [extracellular space] -> 2 Sodium [cytosol] + Sulfate [cytosol]. SO4t4 2, encoded by WP_067087980.1.
- Spermidine [cytosol] + H+ [extracellular space] -> H+ [cytosol] + Spermidine [extracellular space]. Spermidine transport out via proton antiport, encoded by WP_082815603.1.
- H+ [extracellular space] + Succinate [extracellular space] <-> H+ [cytosol] + Succinate [cytosol]. Succinate transport via proton symport, no gene assigned.
- H+ [extracellular space] + Thiamin [extracellular space] -> H+ [cytosol] + Thiamin [cytosol]. Thiamine transport in via proton symport, no gene assigned.
- Urea [extracellular space] <-> Urea [cytosol]. Urea transport via facilitate diffusion, encoded by WP_067090002.1.
- H+ [extracellular space] + Xanthosine [extracellular space] <-> H+ [cytosol] + Xanthosine [cytosol]. Xanthosine transport in via proton symport, no gene assigned.